Urate degradation in Mangrovactinospora gilvigrisea

Class: Purine metabolism. Proteins placed by automatic annotation (unreviewed entries).

Sub-pathway: (S)-allantoin from urate
Step 1 of 3: factor independent urate hydroxylase (EC 1.7.3.3). Genes: BIV57_08945 (A0A1J7BGA4)
  urate + O2 + H2O = 5-hydroxyisourate + H2O2 [RHEA:21368]
